One subsystem of Gut microbiome atlas model msp_0767, a genome-scale metabolic model of unclassified Tyzzerella (metagenomic species pangenome msp_0767): 7 reactions.
The model file names no subsystems; reactions are grouped by the subsystem or pathway that their identifiers have in BiGG, VMH, KEGG or MetaCyc, so a group may be only a fragment of its pathway.

1. 2,5-Diamino-6-hydroxy-4-(5-phosphoribosylamino)-pyrimidine, EC 3.5.4.26
   H2O + H+ + 2,5-Diamino-6-(5'-phosphoribosylamino)-4-pyrimidineone -> NH3 + 5-Amino-6--5-phosphoribosylaminouracil  (cytosol)

2. 5-amino-6-(5-phosphoribitylamino)uracil:NADP+ 1'-oxidoreductase, EC 1.1.1.193
   NADPH + H+ + 5-Amino-6--5-phosphoribosylaminouracil -> NADP + 5-Amino-6--5-phosphoribitylaminouracil  (cytosol)

3. pyrimidine phosphatase, EC 3.1.3.-
   H2O + 5-Amino-6--5-phosphoribitylaminouracil -> Phosphate + H+ + 4--1-D-Ribitylamino-5-aminouracil  (cytosol)

4. 6,7-Dimethyl-8-(1-D-ribityl)lumazine:6,7-dimethyl-8-(1-D-ribityl), EC 2.5.1.9
   4--1-D-Ribitylamino-5-aminouracil + 3-4-dihydroxy-2-butanone4-phosphate <-> 2 H2O + Phosphate + H+ + 6-7-Dimethyl-8--1-D-ribityllumazine  (cytosol)

5. ATP:FMN adenylyltransferase, EC 2.7.7.2
   ATP + FMN -> PPi + FAD  (cytosol)

6. Riboflavin-5-phosphate phosphohydrolase (acid optimum), EC 3.1.3.2
   H2O + FMN -> Phosphate + H+ + Riboflavin  (cytosol)

7. ATP:riboflavin 5'-phosphotransferase, EC 2.7.1.26
   ATP + Riboflavin -> ADP + FMN  (cytosol)

Subsystem: Riboflavin metabolism